Glycerol degradation via glycerol kinase pathway in Aphanomyces invadans

Class: Polyol metabolism. Proteins placed by automatic annotation (unreviewed entries).

Other members. Genes: DYB32_009633 (A0A3R6V3V4)
